Organism: Arthrobacter psychrolactophilus. Proteins placed by automatic annotation (unreviewed entries).

Sub-pathway: UDP-N-acetyl-alpha-D-glucosamine from N-acetyl-alpha-D-glucosamine 1-phosphate
Step 1 of 1: UDP-N-acetylglucosamine diphosphorylase (EC 2.7.7.23); glucosamine-1-phosphate N-acetyltransferase (EC 2.3.1.157). Genes: glmU (CVS30_16075, A0A2V5IMJ6)
  N-acetyl-alpha-D-glucosamine 1-phosphate + UTP + H(+) = UDP-N-acetyl-alpha-D-glucosamine + diphosphate [RHEA:13509]
  alpha-D-glucosamine 1-phosphate + acetyl-CoA = N-acetyl-alpha-D-glucosamine 1-phosphate + CoA + H(+) [RHEA:13725]

Pathway: UDP-N-acetyl-alpha-D-glucosamine biosynthesis (nucleotide-sugar biosynthesis) in Arthrobacter psychrolactophilus.
